41447 (GEMsforTrophicLevels): Fatty acid biosynthesis (even-chain)
Organism: Seriola dumerili
30 reactions and 6 genes.

1. HMR_2152, EC 2.3.1.85, 2.3.1.179
   acetyl-[ACP] + H+ + malonyl-[ACP] -> [ACP] + acetoacetyl-[ACP] + CO2  (cytosol)
   Genes: oxsm or fasn
   Evidence: PMID 11750882, 4452359, 6137188, 7567999, 7834997, 8962082

2. HMR_2153, EC 2.3.1.85, 2.3.1.86, 1.1.1.100
   acetoacetyl-[ACP] + H+ + NADPH -> (R)-3-hydroxybutanoyl-[ACP] + NADP+  (cytosol)
   Genes: fasn
   Evidence: PMID 11750882, 4452359, 6137188, 7567999, 7834997, 8962082

3. HMR_2154, EC 2.3.1.85, 4.2.1.59
   (R)-3-hydroxybutanoyl-[ACP] -> but-2-enoyl-[ACP] + H2O  (cytosol)
   Genes: fasn
   Evidence: PMID 6137188, 8962082

4. HMR_2155, EC 2.1.3.85, 1.3.1.39
   but-2-enoyl-[ACP] + H+ + NADPH -> butyryl-[ACP] + NADP+  (cytosol)
   Genes: pecr or mecr or fasn

5. HMR_2156, EC 2.3.1.85, 2.3.1.41, 2.3.1.179
   butyryl-[ACP] + H+ + malonyl-[ACP] -> [ACP] + 3-oxohexanoyl-[ACP] + CO2  (cytosol)
   Genes: oxsm or fasn
   Evidence: PMID 11750882, 4452359, 6137188, 7567999, 7834997, 8962082

6. HMR_2157, EC 2.3.1.85, 2.3.1.86, 1.1.1.100
   3-oxohexanoyl-[ACP] + H+ + NADPH -> D-3-hydroxyhexanoyl-[ACP] + NADP+  (cytosol)
   Genes: fasn
   Evidence: PMID 11750882, 4452359, 6137188, 7567999, 7834997, 8962082

7. HMR_2158, EC 2.3.1.85, 4.2.1.59
   D-3-hydroxyhexanoyl-[ACP] -> (2E)-hexenoyl-[ACP] + H2O  (cytosol)
   Genes: fasn
   Evidence: PMID 7567999

8. HMR_2159, EC 2.3.1.85, 1.3.1.39
   (2E)-hexenoyl-[ACP] + H+ + NADPH -> hexanoyl-[ACP] + NADP+  (cytosol)
   Genes: fasn
   Evidence: PMID 7567999

9. HMR_2160, EC 2.3.1.85, 2.3.1.41, 2.3.1.179
   H+ + hexanoyl-[ACP] + malonyl-[ACP] -> [ACP] + 3-oxooctanoyl-[ACP] + CO2  (cytosol)
   Genes: oxsm or fasn
   Evidence: PMID 11750882, 4452359, 6137188, 7567999, 7834997, 8962082

10. HMR_2161, EC 2.3.1.85, 2.3.1.86, 1.1.1.100
   3-oxooctanoyl-[ACP] + H+ + NADPH -> (R)-3-hydroxyoctanoyl-[ACP] + NADP+  (cytosol)
   Genes: fasn
   Evidence: PMID 11750882, 4452359, 6137188, 7567999, 7834997, 8962082

11. HMR_2162, EC 2.3.1.85, 4.2.1.59
   (R)-3-hydroxyoctanoyl-[ACP] -> (2E)-octenoyl-[ACP] + H2O  (cytosol)
   Genes: fasn
   Evidence: PMID 7567999

12. HMR_2163, EC 2.3.1.85, 1.3.1.39
   (2E)-octenoyl-[ACP] + H+ + NADPH -> NADP+ + octanoyl-[ACP]  (cytosol)
   Genes: fasn
   Evidence: PMID 7567999

13. HMR_2164, EC 2.3.1.85, 2.3.1.41, 2.3.1.179
   H+ + malonyl-[ACP] + octanoyl-[ACP] -> [ACP] + 3-oxodecanoyl-[ACP] + CO2  (cytosol)
   Genes: oxsm or fasn
   Evidence: PMID 11750882, 4452359, 6137188, 7567999, 7834997, 8962082

14. HMR_2165, EC 2.3.1.85, 2.3.1.86, 1.1.1.100
   3-oxodecanoyl-[ACP] + H+ + NADPH -> (R)-3-hydroxydecanoyl-[ACP] + NADP+  (cytosol)
   Genes: fasn
   Evidence: PMID 11750882, 4452359, 6137188, 7567999, 7834997, 8962082

15. HMR_2166, EC 2.3.1.85, 4.2.1.59
   (R)-3-hydroxydecanoyl-[ACP] -> (2E)-decenoyl-[ACP] + H2O  (cytosol)
   Genes: fasn
   Evidence: PMID 7567999

16. HMR_2167, EC 2.3.1.85, 1.3.1.39
   (2E)-decenoyl-[ACP] + H+ + NADPH -> decanoyl-[ACP] + NADP+  (cytosol)
   Genes: fasn
   Evidence: PMID 7567999

17. HMR_2168, EC 2.3.1.85, 2.3.1.41, 2.3.1.179
   decanoyl-[ACP] + H+ + malonyl-[ACP] -> [ACP] + 3-oxododecanoyl-[ACP] + CO2  (cytosol)
   Genes: oxsm or fasn
   Evidence: PMID 11750882, 4452359, 6137188, 7567999, 7834997, 8962082

18. HMR_2169, EC 2.3.1.85, 2.3.1.86, 1.1.1.100
   3-oxododecanoyl-[ACP] + H+ + NADPH -> D-3-hydroxydodecanoyl-[ACP] + NADP+  (cytosol)
   Genes: fasn
   Evidence: PMID 11750882, 4452359, 6137188, 7567999, 7834997, 8962082

19. HMR_2170, EC 2.3.1.85, 4.2.1.59
   D-3-hydroxydodecanoyl-[ACP] -> (2E)-dodecenoyl-[ACP] + H2O  (cytosol)
   Genes: fasn
   Evidence: PMID 7567999

20. HMR_2171, EC 2.3.1.85, 1.3.1.39
   (2E)-dodecenoyl-[ACP] + H+ + NADPH -> dodecanoyl-[ACP] + NADP+  (cytosol)
   Genes: fasn
   Evidence: PMID 7567999

21. HMR_2173, EC 2.3.1.85, 2.3.1.41, 2.3.1.179
   dodecanoyl-[ACP] + H+ + malonyl-[ACP] -> [ACP] + 3-oxotetradecanoyl-[ACP] + CO2  (cytosol)
   Genes: oxsm or fasn
   Evidence: PMID 11750882, 4452359, 6137188, 7567999, 7834997, 8962082

22. HMR_2174, EC 2.3.1.85, 2.3.1.86, 1.1.1.100
   3-oxotetradecanoyl-[ACP] + H+ + NADPH -> HMA + NADP+  (cytosol)
   Genes: fasn
   Evidence: PMID 11750882, 4452359, 6137188, 7567999, 7834997, 8962082

23. HMR_2175, EC 2.3.1.85, 4.2.1.59
   HMA -> (2E)-tetradecenoyl-[ACP] + H2O  (cytosol)
   Genes: fasn
   Evidence: PMID 7567999

24. HMR_2176, EC 2.3.1.85, 1.3.1.39
   (2E)-tetradecenoyl-[ACP] + H+ + NADPH -> NADP+ + tetradecanoyl-[ACP]  (cytosol)
   Genes: fasn
   Evidence: PMID 7567999

25. HMR_2178, EC 2.3.1.85, 2.3.1.41, 2.3.1.179
   H+ + malonyl-[ACP] + tetradecanoyl-[ACP] -> [ACP] + 3-oxohexadecanoyl-[ACP] + CO2  (cytosol)
   Genes: oxsm or fasn
   Evidence: PMID 11750882, 4452359, 6137188, 7567999, 7834997, 8962082

26. HMR_2179, EC 2.3.1.85, 2.3.1.86, 1.1.1.100
   3-oxohexadecanoyl-[ACP] + H+ + NADPH -> (R)-3-hydroxypalmitoyl-[ACP] + NADP+  (cytosol)
   Genes: fasn
   Evidence: PMID 11750882, 4452359, 6137188, 7567999, 7834997, 8962082

27. HMR_2180, EC 2.3.1.85, 4.2.1.59
   (R)-3-hydroxypalmitoyl-[ACP] -> (2E)-hexadecenoyl-[ACP] + H2O  (cytosol)
   Genes: fasn
   Evidence: PMID 7567999

28. HMR_2181, EC 2.3.1.85, 1.3.1.39
   (2E)-hexadecenoyl-[ACP] + H+ + NADPH -> hexadecanoyl-[ACP] + NADP+  (cytosol)
   Genes: fasn
   Evidence: PMID 7567999

29. HMR_4156, EC 6.4.1.2
   acetyl-CoA + ATP + HCO3- -> ADP + H+ + malonyl-CoA + Pi  (cytosol)
   Genes: acacb or acaca
   Evidence: PMID 7732023, 16854592, 18455495, 10677481, 16721829, 17126822, 235695, 24055, 6116153, 6116159, 6116163, 6138355, 9099716

30. HMR_4295, EC 6.4.1.2
   acetyl-CoA + ATP + HCO3- -> ADP + H+ + malonyl-CoA + Pi  (mitochondria)
   Genes: acacb
   Evidence: PMID 10677481, 16721829, 17126822, 235695, 24055, 6116153, 6116159, 6116163, 6138355, 7732023, 9099716